Organism: Thermoanaerobacter uzonensis DSM 18761. Proteins placed by automatic annotation (unreviewed entries).

Sub-pathway: sirohydrochlorin from precorrin-2
Step 1 of 1: precorrin-2 dehydrogenase (EC 1.3.1.76). Genes: hemL (SAMN02745195_00303, A0A1M4SXV9)
  precorrin-2 + NAD(+) = sirohydrochlorin + NADH + 2 H(+) [RHEA:15613]

Pathway: siroheme biosynthesis (porphyrin-containing compound metabolism) in Thermoanaerobacter uzonensis DSM 18761.
